Isoprenoid biosynthesis in Breznakiella homolactica RmG30

Genome GCF_016616095.2 (Spirochaetota); 11 of 18 orthologous groups present.

- GlpA, Glycerol-3-phosphate dehydrogenase (COG0578; EC 1.1.5.3): JFL75_RS10965 (WP_215628583.1, 388 aa)
  a quinone + sn-glycerol 3-phosphate = dihydroxyacetone phosphate + a quinol
- GpsA, Glycerol-3-phosphate dehydrogenase (COG0240; EC 1.1.1.94): JFL75_RS16130 (WP_215627705.1, 356 aa)
  (1) sn-glycerol 3-phosphate + NAD(+) = dihydroxyacetone phosphate + NADH + H(+). (2) sn-glycerol 3-phosphate + NADP(+) = dihydroxyacetone phosphate + NADPH + H(+)
- DAK1, Dihydroxyacetone kinase (COG2376; EC 2.7.1.29;EC 2.7.1.121): JFL75_RS13535 (WP_215627204.1, 214 aa), JFL75_RS13540 (WP_215627205.1, 332 aa)
  dihydroxyacetone + ATP = dihydroxyacetone phosphate + ADP + H(+); dihydroxyacetone + phosphoenolpyruvate = dihydroxyacetone phosphate + pyruvate
- GldA, Glycerol dehydrogenase (COG0371; EC 1.1.1.6): JFL75_RS13550 (WP_215627207.1, 438 aa)
  glycerol + NAD(+) = dihydroxyacetone + NADH + H(+)
- Dxr, 1-deoxy-D-xylulose 5-phosphate reductoisomerase (COG0743; EC 1.1.1.267): JFL75_RS03905 (WP_215625390.1, 382 aa)
  2-C-methyl-D-erythritol 4-phosphate + NADP(+) = 1-deoxy-D-xylulose 5-phosphate + NADPH + H(+)
- IspA, Geranylgeranyl pyrophosphate synthase (COG0142; EC 2.5.1.10): JFL75_RS12635 (WP_215627042.1, 357 aa), JFL75_RS16725 (WP_223292689.1, 313 aa)
  isopentenyl diphosphate + (2E)-geranyl diphosphate = (2E,6E)-farnesyl diphosphate + diphosphate
- IspD, 2-C-methyl-D-erythritol 4-phosphate cytidylyltransferase (COG1211; EC 2.7.7.60): JFL75_RS19625 (WP_251106208.1, 228 aa)
  2-C-methyl-D-erythritol 4-phosphate + CTP + H(+) = 4-CDP-2-C-methyl-D-erythritol + diphosphate
- IspE, 4-diphosphocytidyl-2-C-methyl-D-erythritol 2-phosphate synthase (COG1947; EC 2.7.1.148): JFL75_RS20080 (WP_215628451.1, 301 aa)
  4-CDP-2-C-methyl-D-erythritol + ATP = 4-CDP-2-C-methyl-D-erythritol 2-phosphate + ADP + H(+)
- IspF, 2-C-methyl-D-erythritol 2,4-cyclodiphosphate synthase (COG0245; EC 4.6.1.12): JFL75_RS19620 (WP_215628367.1, 158 aa)
  4-CDP-2-C-methyl-D-erythritol 2-phosphate = 2-C-methyl-D-erythritol 2,4-cyclic diphosphate + CMP
- IspG, 4-hydroxy-3-methylbut-2-enyl diphosphate synthase IspG/GcpE (COG0821; EC 1.17.7.1;EC 1.17.7.3): JFL75_RS04645 (WP_215625523.1, 373 aa)
  (2E)-4-hydroxy-3-methylbut-2-enyl diphosphate + 2 oxidized [2Fe-2S]-[ferredoxin] + H2O = 2-C-methyl-D-erythritol 2,4-cyclic diphosphate + 2 reduced [2Fe-2S]-[ferredoxin] + H(+); (2E)-4-hydroxy-3-methylbut-2-enyl diphosphate + oxidized [flavodoxin] + H2O + 2 H(+) = 2-C-methyl-D-erythritol 2,4-cyclic diphosphate + reduced [flavodoxin]
- IspH, 4-Hydroxy-3-methylbut-2-enyl diphosphate reductase IspH (COG0761; EC 1.17.7.4): JFL75_RS20505 (WP_215628523.1, 286 aa)
  (1) isopentenyl diphosphate + 2 oxidized [2Fe-2S]-[ferredoxin] + H2O = (2E)-4-hydroxy-3-methylbut-2-enyl diphosphate + 2 reduced [2Fe-2S]-[ferredoxin] + 2 H(+). (2) dimethylallyl diphosphate + 2 oxidized [2Fe-2S]-[ferredoxin] + H2O = (2E)-4-hydroxy-3-methylbut-2-enyl diphosphate + 2 reduced [2Fe-2S]-[ferredoxin] + 2 H(+)
Not found in this genome: PksG (COG3425), HMG1 (COG1257), ERG12 (COG1577), ERG8 (COG3890), MVD1 (COG3407), Idi (COG1443), LldD (COG1304)
